A KEGG organism pathway
Organism: Bacillus anthracis H9401 (Prokaryotes > Bacteria > Bacilli > Bacillus)
Projected from a reference pathway through KEGG orthologs, so not all of it need apply to this organism.

Reaction sequence 1:
1) L-Methionine => S-Adenosyl-L-methionine. Orthophosphate + Diphosphate + S-Adenosyl-L-methionine <=> ATP + L-Methionine + H2O (R00177, EC 2.5.1.6). Catalysed by S-adenosylmethionine synthetase: H9401_4795.
2) S-Adenosyl-L-methionine => S-Adenosylmethioninamine. S-Adenosyl-L-methionine + H+ <=> S-Adenosylmethioninamine + CO2 (R00178, EC 4.1.1.50). Catalysed by S-adenosylmethionine decarboxylase: H9401_4604, H9401_5194.
3) S-Adenosylmethioninamine => 5'-Methylthioadenosine. S-Adenosylmethioninamine + Putrescine <=> 5'-Methylthioadenosine + Spermidine (R01920, EC 2.5.1.16). Catalysed by spermidine synthase: H9401_5193, H9401_5359.
4) 5'-Methylthioadenosine => 5-Methylthio-D-ribose. 5'-Methylthioadenosine + H2O <=> Adenine + 5-Methylthio-D-ribose (R01401, EC 3.2.2.9). Catalysed by adenosylhomocysteine nucleosidase: H9401_2440, H9401_2735, H9401_4391.
5) 5-Methylthio-D-ribose => S-Methyl-5-thio-D-ribose 1-phosphate. ATP + 5-Methylthio-D-ribose <=> ADP + S-Methyl-5-thio-D-ribose 1-phosphate (R04143, EC 2.7.1.100). Catalysed by 5-methylthioribose kinase: H9401_0322, H9401_4052.
* Alternative to steps 4-5: 5'-Methylthioadenosine => S-Methyl-5-thio-D-ribose 1-phosphate. 5'-Methylthioadenosine + Orthophosphate <=> Adenine + S-Methyl-5-thio-D-ribose 1-phosphate (R01402, EC 2.4.2.28). Catalysed by purine-nucleoside/S-methyl-5'-thioadenosine phosphorylase / adenosine deaminase: H9401_3851.
6) S-Methyl-5-thio-D-ribose 1-phosphate <=> S-Methyl-5-thio-D-ribulose 1-phosphate (R04420, EC 5.3.1.23). Catalysed by methylthioribose-1-phosphate isomerase: H9401_0323, H9401_4051.
7) S-Methyl-5-thio-D-ribulose 1-phosphate => 2,3-Diketo-5-methylthiopentyl-1-phosphate. S-Methyl-5-thio-D-ribulose 1-phosphate <=> 2,3-Diketo-5-methylthiopentyl-1-phosphate + H2O (R07392, EC 4.2.1.109). Catalysed by methylthioribulose-1-phosphate dehydratase: H9401_1262, H9401_4057.
8) 2,3-Diketo-5-methylthiopentyl-1-phosphate <=> 2-Hydroxy-3-keto-5-methylthiopentenyl-1-phosphate (R07393, EC 5.3.2.5). Catalysed by 2,3-diketo-5-methylthiopentyl-1-phosphate enolase: H9401_4055.
9) 2-Hydroxy-3-keto-5-methylthiopentenyl-1-phosphate => 1,2-Dihydroxy-5-(methylthio)pent-1-en-3-one. 2-Hydroxy-3-keto-5-methylthiopentenyl-1-phosphate + H2O <=> 1,2-Dihydroxy-5-(methylthio)pent-1-en-3-one + Orthophosphate (R07394, EC 3.1.3.87). Catalysed by 2-hydroxy-3-keto-5-methylthiopentenyl-1-phosphate phosphatase: H9401_4056.
10) 1,2-Dihydroxy-5-(methylthio)pent-1-en-3-one => 4-Methylthio-2-oxobutanoic acid. 1,2-Dihydroxy-5-(methylthio)pent-1-en-3-one + Oxygen <=> 4-Methylthio-2-oxobutanoic acid + Formate (R07364, EC 1.13.11.54). Catalysed by 1,2-dihydroxy-3-keto-5-methylthiopentene dioxygenase: H9401_4058.
11) 4-Methylthio-2-oxobutanoic acid <=> L-Methionine. L-Glutamine + 4-Methylthio-2-oxobutanoic acid <=> 2-Oxoglutaramate + L-Methionine (R12507, EC 2.6.1.117). Catalysed by L-glutamine---4-(methylsulfanyl)-2-oxobutanoate aminotransferase: H9401_4054.

Reaction sequence 2 (genes listed for only part of it):
1) L-Aspartate => 4-Phospho-L-aspartate. ATP + L-Aspartate <=> ADP + 4-Phospho-L-aspartate (R00480, EC 2.7.2.4). Catalysed by aspartate kinase: H9401_1710, H9401_3750.
2) 4-Phospho-L-aspartate => L-Aspartate 4-semialdehyde. L-Aspartate 4-semialdehyde + Orthophosphate + NADP+ <=> 4-Phospho-L-aspartate + NADPH + H+ (R02291, EC 1.2.1.11). Catalysed by aspartate-semialdehyde dehydrogenase: H9401_2314, H9401_3751.
3) L-Aspartate 4-semialdehyde <=> L-Homoserine. L-Homoserine + NAD+ <=> L-Aspartate 4-semialdehyde + NADH + H+ (R01773, EC 1.1.1.3). Catalysed by homoserine dehydrogenase: H9401_1865, H9401_2485, H9401_5395. Alternatively: L-Homoserine + NADP+ <=> L-Aspartate 4-semialdehyde + NADPH + H+ (R01775, EC 1.1.1.3). Catalysed by homoserine dehydrogenase: H9401_1865, H9401_2485, H9401_5395.
4) L-Homoserine <=> O-Succinyl-L-homoserine. Succinyl-CoA + L-Homoserine <=> CoA + O-Succinyl-L-homoserine (R01777, EC 2.3.1.46). Catalysed by homoserine O-acetyltransferase/O-succinyltransferase: H9401_4759; homoserine O-succinyltransferase/O-acetyltransferase: H9401_5397.
5) O-Succinyl-L-homoserine => L-Cystathionine. O-Succinyl-L-homoserine + L-Cysteine <=> L-Cystathionine + Succinate (R03260, EC 2.5.1.48). Catalysed by cystathionine gamma-synthase: H9401_4273.
6) From the product of step 3: L-Homoserine => O-Phospho-L-homoserine. ATP + L-Homoserine <=> ADP + O-Phospho-L-homoserine (R01771, EC 2.7.1.39). Catalysed by homoserine kinase: H9401_1867.
7) O-Phospho-L-homoserine => L-Cystathionine. Reaction R13363. No gene is listed for this step.
8) L-Cystathionine => L-Homocysteine. L-Cystathionine + H2O <=> L-Homocysteine + Ammonia + Pyruvate (R01286, EC 4.4.1.13). Catalysed by cysteine-S-conjugate beta-lyase: H9401_4274; cysteine-S-conjugate beta-lyase: H9401_4905.
9) L-Homocysteine => L-Methionine. 5-Methyltetrahydrofolate + L-Homocysteine <=> Tetrahydrofolate + L-Methionine (R00946, EC 2.1.1.13). Catalysed by 5-methyltetrahydrofolate--homocysteine methyltransferase: H9401_4271; methionine synthase / methylenetetrahydrofolate reductase (NADH): H9401_4272. Alternatively: 5-Methyltetrahydropteroyltri-L-glutamate + L-Homocysteine <=> Tetrahydropteroyltri-L-glutamate + L-Methionine (R04405, EC 2.1.1.14). Catalysed by 5-methyltetrahydropteroyltriglutamate--homocysteine methyltransferase: H9401_4021.

Reaction sequence 3:
1) L-Methionine => S-Adenosyl-L-methionine. Reaction R00177 (H9401_4795), as in step 1 of reaction sequence 1.
2) S-Adenosyl-L-methionine <=> S-Adenosyl-L-homocysteine (R10404, EC 2.1.1.-). Catalysed by putative AdoMet-dependent methyltransferase: H9401_4392.
3) S-Adenosyl-L-homocysteine => S-Ribosyl-L-homocysteine. S-Adenosyl-L-homocysteine + H2O <=> S-Ribosyl-L-homocysteine + Adenine (R00194, EC 3.2.2.9). Catalysed by adenosylhomocysteine nucleosidase: H9401_2440, H9401_2735, H9401_4391.
4) S-Ribosyl-L-homocysteine => L-Homocysteine. S-Ribosyl-L-homocysteine <=> (S)-4,5-Dihydroxypentane-2,3-dione + L-Homocysteine (R01291, EC 4.4.1.21). Catalysed by S-ribosylhomocysteine lyase: H9401_4819.
5) L-Homocysteine => L-Cystathionine. O-Acetyl-L-serine + L-Homocysteine <=> L-Cystathionine + Acetate (R10305, EC 2.5.1.134). Catalysed by cystathionine beta-synthase (O-acetyl-L-serine): H9401_4390.
6) L-Cystathionine <=> L-Cysteine. L-Cystathionine + H2O <=> L-Cysteine + Ammonia + 2-Oxobutanoate (R01001, EC 4.4.1.1). Catalysed by cystathionine gamma-lyase / homocysteine desulfhydrase: H9401_4389.

Reaction sequence 4:
1) L-Serine <=> O-Acetyl-L-serine. L-Serine + Acetyl-CoA <=> O-Acetyl-L-serine + CoA (R00586, EC 2.3.1.30). Catalysed by serine O-acetyltransferase: H9401_0082.
2) O-Acetyl-L-serine + Hydrogen sulfide => L-Cysteine. O-Acetyl-L-serine + Hydrogen sulfide <=> L-Cysteine + Acetate (R00897, EC 2.5.1.47). Catalysed by cysteine synthase: H9401_0063, H9401_1731.

Further reactions:
* S-Adenosyl-L-methionine => S-Adenosyl-L-homocysteine. S-Adenosyl-L-methionine + DNA cytosine <=> S-Adenosyl-L-homocysteine + 5-Methylcytosine in DNA (R04858, EC 2.1.1.37). Catalysed by DNA (cytosine-5)-methyltransferase 1: H9401_3627.
* L-Methionine => Methanethiol. L-Methionine + H2O <=> Methanethiol + Ammonia + 2-Oxobutanoate (R00654, EC 4.4.1.11). Catalysed by methionine-gamma-lyase: H9401_4683.
* Methanethiol => L-Methionine. O-Acetyl-L-homoserine + Methanethiol <=> L-Methionine + Acetate (R00651, EC 2.5.1.49). Catalysed by O-acetylhomoserine (thiol)-lyase: H9401_5398.
* 4-Methylthio-2-oxobutanoic acid => L-Methionine. L-Methionine + H2O + Oxygen <=> 4-Methylthio-2-oxobutanoic acid + Ammonia + Hydrogen peroxide (R00648, EC 1.4.3.2). Catalysed by L-amino-acid oxidase: H9401_1822, H9401_1917.
* 5'-Methylthioadenosine => 5'-S-Methyl-5'-thioinosine. 5'-Methylthioadenosine + H2O <=> 5'-S-Methyl-5'-thioinosine + Ammonia (R09660, EC 3.5.4.31). Catalysed by 5-methylthioadenosine/S-adenosylhomocysteine deaminase: H9401_1763.
* 1,2-Dihydroxy-5-(methylthio)pent-1-en-3-one => 3-(Methylthio)propanoate. 1,2-Dihydroxy-5-(methylthio)pent-1-en-3-one + Oxygen <=> 3-(Methylthio)propanoate + Formate + CO (R07363, EC 1.13.11.53). Catalysed by 1,2-dihydroxy-3-keto-5-methylthiopentene dioxygenase: H9401_4058.
* S-Inosyl-L-homocysteine => S-Adenosyl-L-homocysteine. S-Adenosyl-L-homocysteine + H2O <=> S-Inosyl-L-homocysteine + Ammonia (R00193, EC 3.5.4.28). Catalysed by 5-methylthioadenosine/S-adenosylhomocysteine deaminase: H9401_1763.
* L-Homoserine => O-Acetyl-L-homoserine. Acetyl-CoA + L-Homoserine <=> CoA + O-Acetyl-L-homoserine (R01776, EC 2.3.1.31). Catalysed by homoserine O-acetyltransferase/O-succinyltransferase: H9401_4759; homoserine O-succinyltransferase/O-acetyltransferase: H9401_5397.
* O-Acetyl-L-homoserine => L-Homocysteine. O-Acetyl-L-homoserine + Hydrogen sulfide <=> L-Homocysteine + Acetate (R01287, EC 2.5.1.49). Catalysed by O-acetylhomoserine (thiol)-lyase: H9401_5398.
* O-Acetyl-L-homoserine => L-Homocysteine. O-Acetyl-L-homoserine + Thiosulfate + Thioredoxin + H+ <=> L-Homocysteine + Sulfite + Thioredoxin disulfide + Acetate (R02026). Catalysed by cystathionine gamma-synthase: H9401_4273; O-acetylhomoserine (thiol)-lyase: H9401_5398.
* O-Acetyl-L-homoserine => L-Cystathionine. O-Acetyl-L-homoserine + L-Cysteine <=> L-Cystathionine + Acetate (R03217, EC 2.5.1.48). Catalysed by cystathionine gamma-synthase: H9401_4273.
* O-Succinyl-L-homoserine => 2-Oxobutanoate. O-Succinyl-L-homoserine + H2O <=> 2-Oxobutanoate + Succinate + Ammonia (R00999, EC 2.5.1.48). Catalysed by cystathionine gamma-synthase: H9401_4273.
* 2-Oxobutanoate <=> (S)-2-Aminobutanoate. (S)-2-Aminobutanoate + 2-Oxoglutarate <=> 2-Oxobutanoate + L-Glutamate (R10991, EC 2.6.1.42). Catalysed by branched-chain amino acid aminotransferase: H9401_1328, H9401_1747.
* O-Succinyl-L-homoserine => L-Homocysteine. O-Succinyl-L-homoserine + Hydrogen sulfide <=> L-Homocysteine + Succinate (R01288, EC 2.5.1.48). Catalysed by cystathionine gamma-synthase: H9401_4273.
* L-Cysteine <=> Pyruvate. L-Cysteine + H2O <=> Hydrogen sulfide + Pyruvate + Ammonia (R00782, EC 4.4.1.1, 4.4.1.13). Catalysed by cysteine-S-conjugate beta-lyase: H9401_4274; cysteine-S-conjugate beta-lyase: H9401_4905; cystathionine gamma-lyase / homocysteine desulfhydrase: H9401_4389.
* 3-Sulfino-L-alanine => 3-Sulfinylpyruvate. 3-Sulfino-L-alanine + 2-Oxoglutarate <=> 3-Sulfinylpyruvate + L-Glutamate (R02619, EC 2.6.1.1). Catalysed by aspartate aminotransferase: H9401_1475.
* Mercaptopyruvate => 3-Mercaptolactate. 3-Mercaptolactate + NAD+ <=> Mercaptopyruvate + NADH + H+ (R03104, EC 1.1.1.27). Catalysed by L-lactate dehydrogenase: H9401_1821, H9401_4893, H9401_4999.
* Mercaptopyruvate => Pyruvate. Mercaptopyruvate + Thioredoxin <=> Hydrogen sulfide + Pyruvate + Thioredoxin disulfide (R03105, EC 2.8.1.2). Catalysed by thiosulfate/3-mercaptopyruvate sulfurtransferase: H9401_1506.
* L-Cysteine <=> Mercaptopyruvate. L-Cysteine + 2-Oxoglutarate <=> Mercaptopyruvate + Glutamate (R00896, EC 2.6.1.1). Catalysed by aspartate aminotransferase: H9401_1475.
* L-Cysteate <=> 3-Sulfopyruvate. L-Cysteate + 2-Oxoglutarate <=> 3-Sulfopyruvate + L-Glutamate (R02433, EC 2.6.1.1). Catalysed by aspartate aminotransferase: H9401_1475.
* L-Cysteine <=> D-Cysteine (R00903, EC 5.1.1.10). Catalysed by amino-acid racemase: H9401_2108, H9401_4783.
* D-Cysteine => Pyruvate. D-Cysteine + H2O <=> Hydrogen sulfide + Ammonia + Pyruvate (R01874, EC 4.4.1.15). Catalysed by D-cysteine desulfhydrase: H9401_3084.
* L-Cystine => Thiocysteine. L-Cystine + H2O <=> Pyruvate + Ammonia + Thiocysteine (R02408, EC 4.4.1.1, 4.4.1.13). Catalysed by cysteine-S-conjugate beta-lyase: H9401_4274; cysteine-S-conjugate beta-lyase: H9401_4905; cystathionine gamma-lyase / homocysteine desulfhydrase: H9401_4389.
* L-Serine => Dehydroalanine. L-Serine <=> Dehydroalanine + H2O (R00590, EC 4.3.1.17). Catalysed by L-serine dehydratase: H9401_3147, H9401_3148, H9401_4160, H9401_4161.
* O-Phospho-L-serine <=> 3-Phosphonooxypyruvate. O-Phospho-L-serine + 2-Oxoglutarate <=> 3-Phosphonooxypyruvate + L-Glutamate (R04173, EC 2.6.1.52). Catalysed by phosphoserine aminotransferase: H9401_3159.
* 3-Phosphonooxypyruvate <=> 3-Phospho-D-glycerate. 3-Phospho-D-glycerate + NAD+ <=> 3-Phosphonooxypyruvate + NADH + H+ (R01513, EC 1.1.1.95). Catalysed by D-3-phosphoglycerate dehydrogenase / 2-oxoglutarate reductase: H9401_3158.
* O-Phospho-L-serine => L-Cysteine. O-Phospho-L-serine + Hydrogen sulfide <=> L-Cysteine + Orthophosphate (R07274, EC 2.5.1.47). Catalysed by cysteine synthase: H9401_0063, H9401_1731.
* L-Methionine S-oxide => L-Methionine. L-Methionine + Thioredoxin disulfide + H2O <=> L-Methionine S-oxide + Thioredoxin (R02025, EC 1.8.4.14). Catalysed by L-methionine (R)-S-oxide reductase: H9401_4682.
* (2R)-3-Sulfolactate <=> 3-Sulfopyruvate. (2R)-3-Sulfolactate + NAD+ <=> 3-Sulfopyruvate + NADH + H+ (R07136, EC 1.1.1.37). Catalysed by malate dehydrogenase: H9401_4615.

Compounds on the reference map, across all species:
S-Adenosyl-L-methionine; S-Adenosyl-L-homocysteine; Pyruvate; L-Alanine; L-Aspartate; Glutathione; Sulfate; L-Serine; L-Methionine; Sulfite; L-Cysteine; 2-Oxobutanoate; L-Homocysteine; 5'-Methylthioadenosine; 3-Phospho-D-glycerate; L-Homoserine; Hydrogen sulfide; Methanethiol; L-Aspartate 4-semialdehyde; L-Cystine; L-Cysteate; 3-Sulfino-L-alanine; D-Cysteine; Mercaptopyruvate; O-Acetyl-L-serine; O-Phospho-L-serine; O-Acetyl-L-homoserine; O-Phospho-L-homoserine; O-Succinyl-L-homoserine; S-Adenosylmethioninamine; 4-Methylthio-2-oxobutanoic acid; 1-Aminocyclopropane-1-carboxylate; L-Homocystine; Thiocysteine; Dehydroalanine; L-Cystathionine; (S)-2-Aminobutanoate; L-Methionine S-oxide; 4-Phospho-L-aspartate; 5-Methylthio-D-ribose; N-Formylmethionine; 3-Phosphonooxypyruvate; S-Inosyl-L-homocysteine; S-Ribosyl-L-homocysteine; S-Methyl-5-thio-D-ribose 1-phosphate; S-Methyl-5-thio-D-ribulose 1-phosphate; Nicotianamine; Aminoacyl-L-methionine; S-Glutathionyl-L-cysteine; 3-Sulfinylpyruvate; 3-Sulfopyruvate; 3-Mercaptolactate; S-Sulfo-L-cysteine; Ethylene; 3-(Methylthio)propanoate; Sulfur dioxide; 1-Deoxy-D-xylulose 5-phosphate; HSO3-; (S)-3-Sulfolactate; (2R)-3-Sulfolactate; 1,2-Dihydroxy-5-(methylthio)pent-1-en-3-one; 2,3-Diketo-5-methylthiopentyl-1-phosphate; 2-Hydroxy-3-keto-5-methylthiopentenyl-1-phosphate; N-Acyl-L-homoserine lactone; 5'-S-Methyl-5'-thioinosine; gamma-L-Glutamyl-L-2-aminobutyrate; Ophthalmate; S-Methyl-1-thio-D-xylulose 5-phosphate

The pathway described above: Cysteine and methionine metabolism - Bacillus anthracis H9401
KEGG pathway bax00270
Class: Metabolism > Amino acid metabolism

Cysteine and methionine are sulfur-containing amino acids. Cysteine is synthesized from serine through different pathways in different organism groups. In bacteria and plants, cysteine is converted from serine (via acetylserine) by transfer of hydrogen sulfide. In animals, methionine-derived homocysteine is used as sulfur source and its condensation product with serine (cystathionine) is converted to cysteine. Cysteine is metabolized to pyruvate in multiple routes. Methionine is an essential amino acid, which animals cannot synthesize. In bacteria and plants, methionine is synthesized from aspartate. S-Adenosylmethionine (SAM), synthesized from methionine and ATP, is a methyl group donor in many important transfer reactions including DNA methylation for regulation of gene expression. SAM may also be used to regenerate methionine in the methionine salvage pathway.

Modules complete in this genome:
* Cysteine biosynthesis, serine => cysteine (M00021)
* Methionine salvage pathway (M00034)
* Methionine biosynthesis, aspartate => homoserine => methionine (M00017)
* Cysteine biosynthesis, methionine => cysteine (M00609)

Related pathways:
* Glycolysis / Gluconeogenesis; Alanine, aspartate and glutamate metabolism; Glycine, serine and threonine metabolism; Valine, leucine and isoleucine biosynthesis; Taurine and hypotaurine metabolism; Glutathione metabolism; Pyruvate metabolism; Propanoate metabolism; Pantothenate and CoA biosynthesis; Terpenoid backbone biosynthesis; Sulfur metabolism
